AGORA2 Bifidobacterium ruminantium DSM 6489: Galactose metabolism
Organism: Bifidobacterium ruminantium DSM 6489
8 reactions and 8 genes.

reaction | equation | compartment | EC | gene rule | PMID
DDPGALA: 2-dehydro-3-deoxy-6-phosphogalactonate aldolase | 2-Dehydro-3-deoxy-D-galactonate 6-phosphate <-> Glyceraldehyde 3-phosphate + Pyruvate | cytosol | 4.1.2.21 | g.239970.CDS.1598 | -
TGBPA: Tagatose-bisphosphate aldolase | D-Tagatose 1,6-biphosphate <-> Dihydroxyacetone phosphate + Glyceraldehyde 3-phosphate | cytosol | 4.1.2.40 | - | -
LACZ: b-galactosidase | H2O + Lactose -> D-Galactose + D-glucose | cytosol | 3.2.1.23 | (g.239970.CDS.1495 or g.239970.CDS.1030 or g.239970.CDS.1710) or (g.239970.CDS.1710 or g.239970.CDS.1030 or g.239970.CDS.1495) | -
GALK: Galactokinase | ATP + D-Galactose -> ADP + D-galactopyranose 1-phosphate + H+ | cytosol | 2.7.1.6 | g.239970.CDS.726 | -
GALT: Galactose-1-Phosphate Uridylyltransferase | D-galactopyranose 1-phosphate + H+ + UTP <-> Diphosphate + UDP-D-galactose(2-) | cytosol | 2.7.7.10, 2.7.7.64 | g.239970.CDS.654 | -
UDPG4E: UDPglucose 4-Epimerase | UDPglucose <-> UDP-D-galactose(2-) | cytosol | 5.1.3.2 | g.239970.CDS.1137 | -
UGLT: UDPglucose-Hexose-1-Phosphate Uridylyltransferase | D-galactopyranose 1-phosphate + UDPglucose <-> D-Glucose 1-phosphate + UDP-D-galactose(2-) | cytosol | 2.7.7.12 | - | -
GALU: UTP-Glucose-1-Phosphate Uridylyltransferase | D-Glucose 1-phosphate + H+ + UTP <-> Diphosphate + UDPglucose | cytosol | 2.7.7.9 | g.239970.CDS.96 | -

Genes: g.239970.CDS.1598, g.239970.CDS.726, g.239970.CDS.654, g.239970.CDS.96, g.239970.CDS.1495, g.239970.CDS.1030, g.239970.CDS.1710, g.239970.CDS.1137